Complex: Predicted complex ZNF267-ZNF320-ZNF460-ZNF480 and others
Organism: Homo sapiens
Complex Portal accession: CPX-18872

Components:
ZNF320 (Zinc finger protein 320, UniProt A2RRD8)
ZNF724 (Zinc finger protein 724, UniProt A8MTY0)
ZNF267 (Zinc finger protein 267, UniProt Q14586)
ZNF460 (Zinc finger protein 460, UniProt Q14592)
ZNF480 (Zinc finger protein 480, UniProt Q8WV37)
ZNF714 (Zinc finger protein 714, UniProt Q96N38)

hu.MAP: huMAP3_00853.1
Evidence: machine learning method evidence used in automatic assertion (ECO:0008004)